A KEGG organism pathway
Organism: Mus musculus (house mouse) (Eukaryotes > Animals > Mammals > Rodents)

Interactions and regulation:
  Cnr1/Drd2 activates Gnai1 group (Gnai1, Gnai2, Gnai3, Gnao1).
  Calcium cation binds Calm1 group (Calm1, Calm2, Calm3, Calm5, Calml3, Calml4, Calm4).
  Calm1 group activates Adcy4 group (Adcy4, Adcy3, Adcy6, Adcy7, Adcy8, Adcy9, Adcy2, Adcy5, Adcy1).
  Adcy4 group activates 3',5'-Cyclic AMP.
  3',5'-Cyclic AMP activates Rapgef3/Rapgef4.
  Rapgef3/Rapgef4 activates Rap1a/Rap1b.
  Mras inhibits Rapgef5.
  Rapgef5 activates Rap1a/Rap1b.
  GDP binds Rap1a/Rap1b.
  Dock4 activates Rap1a/Rap1b.
  Rap1gap activates Rap1a/Rap1b.
  Rap1a/Rap1b activates Apbb1ip, Arap3, the complex of Src + Farp2, the complex of Vav1/Vav2/Vav3 + Tiam1, Afdn, Krit1, Rgs14, Rassf5, Prkd2/Prkd1/Prkd3, Braf, Map2k3/Map2k6, Pik3ca group (Pik3ca, Pik3cd, Pik3r1, Pik3r2, Pik3r3, Pik3cb) and Plce1.
  Rap1a/Rap1b inhibits Id1 and Ralgds.
  Ralgds activates Rala/Ralb and Rac3/Rac1/Rac2.
  Id1 inhibits Thbs1.
  Arap3 activates Rhoa/4930544G11Rik.
  Rhoa/4930544G11Rik activates Actb/Actg1.
  Apbb1ip activates Tln1/Tln2, Pfn1 group (Pfn1, Pfn2, Pfn4, Pfn3) and Enah/Evl/Vasp.
  Tln1/Tln2 activates Itga2b/Itgb3.
  Enah/Evl/Vasp activates Actb/Actg1.
  Pfn1 group activates Actb/Actg1.
  The complex of Src + Farp2 activates Cdc42.
  Cdc42 activates Actb/Actg1 and the complex of Prkci/Prkcz + Pard6a/Pard6b/Pard6g + Pard3.
  Rassf5 activates Itgal group (Itgal, Itgam, Itgb1, Itgb2, Itgb2l).
  Rgs14 activates Itgal group.
  Krit1 activates Ctnnb1.
  Ctnnb1 activates Cdh1.
  Afdn activates Ctnnd1.
  Afdn inhibits Sipa1.
  Sipa1 activates Rap1a/Rap1b.
  Ctnnd1 activates Cdh1.
  The complex of Vav1/Vav2/Vav3 + Tiam1 activates Rac3/Rac1/Rac2.
  Rac3/Rac1/Rac2 activates the complex of Prkci/Prkcz + Pard6a/Pard6b/Pard6g + Pard3.
  Pik3ca group activates Akt1/Akt2/Akt3.
  Map2k3/Map2k6 activates Mapk11 group (Mapk11, Mapk13, Mapk14, Mapk12).
  Braf activates Map2k1/Map2k2.
  Map2k1/Map2k2 activates Mapk1/Mapk3 by phosphorylation.
  Prkd2/Prkd1/Prkd3 activates Itgal group.
  Adora2a group (Adora2a, Adora2b, F2r, F2rl3, Fpr1, Lpar1, P2ry1, Lpar5, Lpar2, Lpar3, Lpar4) activates Gnas and Gnaq.
  Gnaq activates Plcb1 group (Plcb1, Plcb2, Plcb3, Plcb4).
  Plcb1 group activates Diacylglycerol and Calcium cation.
  Calcium cation activates Rasgrp2.
  Rasgrp2 activates Rap1a/Rap1b.
  Diacylglycerol activates Rasgrp3.
  Rasgrp3 activates Rap1a/Rap1b.
  Gnas activates Adcy4 group.
  Sipa1l1 activates Rap1a/Rap1b.
  Sipa1l2 activates Rap1a/Rap1b.
  Angpt1 group (Angpt1, Angpt2, Angpt4, Csf1, Efna1, Efna2, Efna3, Efna4, Efna5, Egf, Fgf1, Fgf10, Fgf15, Fgf17, Fgf18, Fgf2, Fgf3, Fgf4, Fgf5, Fgf6, Fgf7, Fgf8, Fgf9, Vegfd, Hgf, Igf1, Ins1, Ins2, Kitl, Klk1b4, Ngf, Pdgfa, Pdgfb, Pgf, Vegfa, Vegfb, Vegfc, Pdgfc, Fgf21, Fgf23, Fgf22, Pdgfd, Fgf20, Fgf16) activates Csf1r group (Csf1r, Egfr, Epha2, Fgfr1, Fgfr2, Fgfr3, Fgfr4, Flt1, Flt4, Igf1r, Insr, Kdr, Kit, Met, Ngfr, Pdgfra, Pdgfrb, Tek).
  Csf1r group activates Plcb1 group and Crk/Crkl.
  Crk/Crkl activates Rapgef1.
  Rapgef1 activates Rap1a/Rap1b.
  Cdh1 activates Rapgef1.
  Bcar1 activates Crk/Crkl.
  Ctnnb1 activates Magi1/Magi2/Magi3.
  Magi1/Magi2/Magi3 activates Rapgef6/Rapgef2.
  Rapgef6/Rapgef2 activates Rap1a/Rap1b.
  Lat activates the complex of Lcp2 + Fyb1 + Skap1.
  Plcg1 activates Diacylglycerol and Calcium cation.
  Diacylglycerol activates Prkca/Prkcb/Prkcg.
  Prkca/Prkcb/Prkcg activates Prkd2/Prkd1/Prkd3.
  Prkd2/Prkd1/Prkd3 activates Rap1a/Rap1b.
  The complex of Lcp2 + Skap1 activates Rap1a/Rap1b.
  GTP binds Rap1a/Rap1b.
  Hras group (Hras, Kras, Nras, Rras) activates Braf, Raf1 and Plce1.
  Hras group binds GTP.
  Raf1 activates Map2k1/Map2k2.

Genes:
  Prkd2 (101540): serine/threonine-protein kinase D2 [K06070; EC 2.7.11.13]
  Adcy4 (104110): adenylate cyclase type 4 [K08044; EC 4.6.1.1]
  Adcy3 (104111): adenylate cyclase type 3 isoform 1 [K08043; EC 4.6.1.1]
  Arap3 (106952): arf-GAP with Rho-GAP domain, ANK repeat and PH domain-containing protein 3 isoform 1 [K12490]
  Rapgef1 (107746): rap guanine nucleotide exchange factor 1 isoform 2 [K06277]
  Braf (109880): serine/threonine-protein kinase B-raf [K04365; EC 2.7.11.1]
  Rap1a (109905): ras-related protein Rap-1A [K04353]
  Raf1 (110157): RAF proto-oncogene serine/threonine-protein kinase isoform 1 [K04366; EC 2.7.11.1]
  Rap1gap (110351): rap1 GTPase-activating protein 1 isoform 3 [K17700]
  Actb (11461): actin, cytoplasmic 1 [K05692]
  Actg1 (11465): actin, cytoplasmic 2 isoform 1 [K05692]
  Adcy6 (11512): adenylate cyclase type 6 isoform 2 [K08046; EC 4.6.1.1]
  Adcy7 (11513): adenylate cyclase type 7 [K08047; EC 4.6.1.1]
  Adcy8 (11514): adenylate cyclase type 8 isoform 1 [K08048; EC 4.6.1.1]
  Adcy9 (11515): adenylate cyclase type 9 isoform 1 [K08049; EC 4.6.1.1]
  Adora2a (11540): adenosine receptor A2a [K04266]
  Adora2b (11541): adenosine receptor A2b [K04267]
  Angpt1 (11600): angiopoietin-1 isoform 1 precursor [K05465]
  Angpt2 (11601): angiopoietin-2 precursor [K05466]
  Angpt4 (11602): angiopoietin-4 precursor [K05467]
  Akt1 (11651): RAC-alpha serine/threonine-protein kinase isoform 1 [K04456; EC 2.7.11.1]
  Akt2 (11652): RAC-beta serine/threonine-protein kinase [K04456; EC 2.7.11.1]
  Rhoa (11848): transforming protein RhoA precursor [K04513]
  Calm1 (12313): calmodulin-1 isoform 2 [K02183]
  Calm2 (12314): calmodulin-2 isoform 1 [K02183]
  Calm3 (12315): calmodulin-3 [K02183]
  Ctnnb1 (12387): catenin beta-1 [K02105]
  Ctnnd1 (12388): catenin delta-1 isoform 1 [K05690]
  Cdc42 (12540): cell division control protein 42 homolog isoform 2 [K04393]
  Cdh1 (12550): cadherin-1 preproprotein [K05689]
  Cnr1 (12801): cannabinoid receptor 1 [K04277]
  Bcar1 (12927): breast cancer anti-estrogen resistance protein 1 isoform B [K05726]
  Crk (12928): adapter molecule crk isoform 2 [K04438]
  Crkl (12929): crk-like protein isoform 1 [K04438]
  Csf1 (12977): macrophage colony-stimulating factor 1 isoform 1 precursor [K05453]
  Csf1r (12978): macrophage colony-stimulating factor 1 receptor precursor [K05090; EC 2.7.10.1]
  Drd2 (13489): D(2) dopamine receptor isoform 1 [K04145]
  Efna1 (13636): ephrin-A1 isoform 1 precursor [K05462]
  Efna2 (13637): ephrin-A2 precursor [K05462]
  Efna3 (13638): ephrin-A3 isoform a precursor [K05462]
  Efna4 (13639): ephrin-A4 precursor [K05462]
  Efna5 (13640): ephrin-A5 isoform 1 precursor [K05462]
  Egf (13645): pro-epidermal growth factor isoform 1 preproprotein [K04357]
  Egfr (13649): epidermal growth factor receptor isoform 1 precursor [K04361; EC 2.7.10.1]
  Enah (13800): protein enabled homolog isoform 3 [K05746]
  Epha2 (13836): ephrin type-A receptor 2 precursor [K05103; EC 2.7.10.1]
  Evl (14026): ena/VASP-like protein isoform 1 [K23487]
  F2r (14062): proteinase-activated receptor 1 precursor [K03914]
  F2rl3 (14065): proteinase-activated receptor 4 preproprotein [K04236]
  Fgf1 (14164): fibroblast growth factor 1 [K18496]
  Fgf10 (14165): fibroblast growth factor 10 precursor [K04358]
  Fgf15 (14170): fibroblast growth factor 15 precursor [K22603]
  Fgf17 (14171): fibroblast growth factor 17 isoform 1 precursor [K04358]
  Fgf18 (14172): fibroblast growth factor 18 precursor [K04358]
  Fgf2 (14173): fibroblast growth factor 2 [K18497]
  Fgf3 (14174): fibroblast growth factor 3 precursor [K04358]
  Fgf4 (14175): fibroblast growth factor 4 precursor [K04358]
  Fgf5 (14176): fibroblast growth factor 5 isoform 1 precursor [K04358]
  Fgf6 (14177): fibroblast growth factor 6 precursor [K04358]
  Fgf7 (14178): fibroblast growth factor 7 precursor [K04358]
  Fgf8 (14179): fibroblast growth factor 8 isoform 1 precursor [K04358]
  Fgf9 (14180): fibroblast growth factor 9 isoform 1 [K04358]
  Fgfr1 (14182): fibroblast growth factor receptor 1 isoform 1 precursor [K04362; EC 2.7.10.1]
  Fgfr2 (14183): fibroblast growth factor receptor 2 isoform 3 precursor [K05093; EC 2.7.10.1]
  Fgfr3 (14184): fibroblast growth factor receptor 3 isoform 1 precursor [K05094; EC 2.7.10.1]
  Fgfr4 (14186): fibroblast growth factor receptor 4 precursor [K05095; EC 2.7.10.1]
  Vegfd (14205): vascular endothelial growth factor D isoform VEGF-D358 preproprotein [K05449]
  Flt1 (14254): vascular endothelial growth factor receptor 1 isoform 1 precursor [K05096; EC 2.7.10.1]
  Flt4 (14257): vascular endothelial growth factor receptor 3 precursor [K05097; EC 2.7.10.1]
  Fpr1 (14293): fMet-Leu-Phe receptor [K04172]
  Gnai1 (14677): guanine nucleotide-binding protein G(i) subunit alpha-1 [K04630]
  Gnai2 (14678): guanine nucleotide-binding protein G(i) subunit alpha-2 [K04630]
  Gnai3 (14679): guanine nucleotide-binding protein G(i) subunit alpha-3 [K04630]
  Gnao1 (14681): guanine nucleotide-binding protein G(o) subunit alpha isoform B [K04534]
  Gnaq (14682): guanine nucleotide-binding protein G(q) subunit alpha [K04634]
  Gnas (14683): protein GNAS isoform XLas [K04632]
  Lpar1 (14745): lysophosphatidic acid receptor 1 isoform 1 [K04289]
  Grin1 (14810): glutamate receptor ionotropic, NMDA 1 isoform 1 precursor [K05208]
  Grin2a (14811): glutamate receptor ionotropic, NMDA 2A precursor [K05209]
  Grin2b (14812): glutamate receptor ionotropic, NMDA 2B precursor [K05210]
  Magi1 (14924): membrane-associated guanylate kinase, WW and PDZ domain-containing protein 1 isoform c [K05631]
  Hgf (15234): hepatocyte growth factor isoform 1 preproprotein [K05460]
  Hras (15461): GTPase HRas isoform 1 [K02833]
  Id1 (15901): DNA-binding protein inhibitor ID-1 isoform 1 [K04680]
  Igf1 (16000): insulin-like growth factor I isoform 4 preproprotein [K05459]
  Igf1r (16001): insulin-like growth factor 1 receptor precursor [K05087; EC 2.7.10.1]
  Ins1 (16333): insulin-1 preproprotein [K04526]
  Ins2 (16334): insulin-2 preproprotein [K04526]
  Insr (16337): insulin receptor isoform A preproprotein [K04527; EC 2.7.10.1]
  Itga2b (16399): integrin alpha-IIb precursor [K06476]
  Itgal (16408): integrin alpha-L isoform 1 precursor [K05718]
  Itgam (16409): integrin alpha-M isoform 1 precursor [K06461]
  Itgb1 (16412): integrin beta-1 precursor [K05719]
  Itgb2 (16414): integrin beta-2 isoform 1 precursor [K06464]
  Itgb2l (16415): integrin beta-2-like protein precursor [K06464]
  Itgb3 (16416): integrin beta-3 precursor [K06493]
  Kdr (16542): vascular endothelial growth factor receptor 2 isoform 1 precursor [K05098; EC 2.7.10.1]
  Kit (16590): mast/stem cell growth factor receptor Kit isoform 1 precursor [K05091; EC 2.7.10.1]
  Kras (16653): GTPase KRas isoform 2 [K07827]
  Lat (16797): linker for activation of T-cells family member 1 precursor [K07362]
  Lcp2 (16822): lymphocyte cytosolic protein 2 [K07361]
  Rac3 (170758): ras-related C3 botulinum toxin substrate 3 [K07861]
  Met (17295): hepatocyte growth factor receptor isoform a precursor [K05099; EC 2.7.10.1]
  Kitl (17311): kit ligand isoform 1 precursor [K05461]
  Afdn (17356): afadin [K05702]
  Mras (17532): ras-related protein M-Ras [K07831]
  Klk1b4 (18048): kallikrein 1-related peptidase-like b4 precursor [K05451]
  Ngf (18049): beta-nerve growth factor isoform B precursor [K02582]
  Ngfr (18053): tumor necrosis factor receptor superfamily member 16 precursor [K02583]
  Nras (18176): GTPase NRas [K07828]
  P2ry1 (18441): P2Y purinoceptor 1 [K04270]
  Pdgfa (18590): platelet-derived growth factor subunit A isoform 2 precursor [K04359]
  Pdgfb (18591): platelet-derived growth factor subunit B isoform 2 [K04359, K17386]
  Pdgfra (18595): platelet-derived growth factor receptor alpha isoform 1 precursor [K04363; EC 2.7.10.1]
  Pdgfrb (18596): platelet-derived growth factor receptor beta isoform 2 precursor [K05089; EC 2.7.10.1]
  Pfn1 (18643): profilin-1 [K05759]
  Pfn2 (18645): profilin-2 [K05759]
  Pgf (18654): placenta growth factor isoform 1 precursor [K16859]
  Pik3ca (18706): phosphatidylinositol 4,5-bisphosphate 3-kinase catalytic subunit alpha isoform [K00922; EC 2.7.1.153]
  Pik3cd (18707): phosphatidylinositol 4,5-bisphosphate 3-kinase catalytic subunit delta isoform isoform a [K00922; EC 2.7.1.153]
  Pik3r1 (18708): phosphatidylinositol 3-kinase regulatory subunit alpha isoform 2 [K02649]
  Pik3r2 (18709): phosphatidylinositol 3-kinase regulatory subunit beta isoform 1 [K02649]
  Pik3r3 (18710): phosphatidylinositol 3-kinase regulatory subunit gamma isoform 1 [K02649]
  Prkca (18750): protein kinase C alpha type [K02677; EC 2.7.11.13]
  Prkcb (18751): protein kinase C beta type isoform 2 [K02677, K19662; EC 2.7.11.13, 2.7.11.13]
  Prkcg (18752): protein kinase C gamma type isoform 1 [K19663; EC 2.7.11.13]
  Prkci (18759): protein kinase C iota type [K06069; EC 2.7.11.13]
  Prkd1 (18760): serine/threonine-protein kinase D1 isoform 1 [K06070; EC 2.7.11.13]
  Prkcz (18762): protein kinase C zeta type isoform a [K18952; EC 2.7.11.13]
  Plcb1 (18795): 1-phosphatidylinositol 4,5-bisphosphate phosphodiesterase beta-1 isoform 1 [K05858; EC 3.1.4.11]
  Plcb2 (18796): 1-phosphatidylinositol 4,5-bisphosphate phosphodiesterase beta-2 isoform a [K05858; EC 3.1.4.11]
  Plcb3 (18797): 1-phosphatidylinositol 4,5-bisphosphate phosphodiesterase beta-3 isoform a [K05858; EC 3.1.4.11]
  Plcb4 (18798): 1-phosphatidylinositol 4,5-bisphosphate phosphodiesterase beta-4 isoform a [K05858; EC 3.1.4.11]
  Plcg1 (18803): 1-phosphatidylinositol 4,5-bisphosphate phosphodiesterase gamma-1 [K01116; EC 3.1.4.11]
  Mapk11 (19094): mitogen-activated protein kinase 11 [K04441; EC 2.7.11.24]
  Rapgef6 (192786): rap guanine nucleotide exchange factor 6 isoform 1 [K08020]
  Rac1 (19353): ras-related C3 botulinum toxin substrate 1 isoform 2 [K04392]
  Rac2 (19354): ras-related C3 botulinum toxin substrate 2 [K07860]
  Rasgrp2 (19395): RAS guanyl-releasing protein 2 isoform 1 [K12361]
  Ralgds (19730): ral guanine nucleotide dissociation stimulator isoform 3 [K08732]
  Rras (20130): ras-related protein R-Ras isoform 1 [K07829]
  Sipa1 (20469): signal-induced proliferation-associated protein 1 [K08013]
  Src (20779): proto-oncogene tyrosine-protein kinase Src isoform 2 [K05704; EC 2.7.10.2]
  Adcy2 (210044): adenylate cyclase type 2 [K08042; EC 4.6.1.1]
  Rap1b (215449): ras-related protein Rap-1b [K07836]
  Tek (21687): angiopoietin-1 receptor isoform 2 precursor [K05121; EC 2.7.10.1]
  Sipa1l1 (217692): signal-induced proliferation-associated 1-like protein 1 isoform 1 [K17701]
  Rapgef5 (217944): rap guanine nucleotide exchange factor 5 isoform 2 [K08019]
  Thbs1 (21825): thrombospondin-1 isoform 2 precursor [K16857]
  Tiam1 (21844): rho guanine nucleotide exchange factor TIAM1 isoform 1 [K05731]
  Tln1 (21894): talin-1 [K06271]
  Vasp (22323): vasodilator-stimulated phosphoprotein isoform 1 [K06274]
  Vav1 (22324): proto-oncogene vav isoform 1 [K05730]
  Vav2 (22325): guanine nucleotide exchange factor VAV2 [K05730]
  Vegfa (22339): vascular endothelial growth factor A, long form isoform 1 [K05448]
  Vegfb (22340): vascular endothelial growth factor B isoform Vegf-b186 precursor [K16858]
  Vegfc (22341): vascular endothelial growth factor C precursor [K05449]
  Rapgef3 (223864): rap guanine nucleotide exchange factor 3 isoform 2 [K08014]
  Adcy5 (224129): adenylate cyclase type 5 isoform 1 [K08045; EC 4.6.1.1]
  Farp2 (227377): FERM, ARHGEF and pleckstrin domain-containing protein 2 [K06082]
  Akt3 (23797): RAC-gamma serine/threonine-protein kinase [K04456; EC 2.7.11.1]
  Dock4 (238130): dedicator of cytokinesis protein 4 [K17697]
  Fyb1 (23880): FYN-binding protein 1 isoform 1 [K17698]
  Rasgrp3 (240168): ras guanyl-releasing protein 3 [K12362]
  Sipa1l2 (244668): signal-induced proliferation-associated 1-like protein 2 isoform 1 [K17702]
  Map2k1 (26395): dual specificity mitogen-activated protein kinase kinase 1 isoform 1 [K04368; EC 2.7.12.2]
  Map2k2 (26396): dual specificity mitogen-activated protein kinase kinase 2 isoform 1 [K04369; EC 2.7.12.2]
  Map2k3 (26397): dual specificity mitogen-activated protein kinase kinase 3 [K04432; EC 2.7.12.2]
  Map2k6 (26399): dual specificity mitogen-activated protein kinase kinase 6 isoform 1 [K04433; EC 2.7.12.2]
  Mapk1 (26413): mitogen-activated protein kinase 1 [K04371; EC 2.7.11.24]
  Mapk13 (26415): mitogen-activated protein kinase 13 [K04441; EC 2.7.11.24]
  Mapk14 (26416): mitogen-activated protein kinase 14 isoform 1 [K04441; EC 2.7.11.24]
  Mapk3 (26417): mitogen-activated protein kinase 3 [K04371; EC 2.7.11.24]
  Mapk12 (29857): mitogen-activated protein kinase 12 isoform 1 [K04441; EC 2.7.11.24]
  Lpar5 (381810): lysophosphatidic acid receptor 5 [K08390]
  Pfn4 (382562): profilin-4 [K05759]
  Adcy1 (432530): adenylate cyclase type 1 [K08041; EC 4.6.1.1]
  Calm5 (494124): calmodulin 5 [K02183]
  Magi2 (50791): membrane-associated guanylate kinase, WW and PDZ domain-containing protein 2 isoform 1 [K05629]
  Rgs14 (51791): regulator of G-protein signaling 14 isoform 1 [K17706]
  Lpar2 (53978): lysophosphatidic acid receptor 2 [K04291]
  Rassf5 (54354): ras association domain-containing protein 5 isoform 1 [K08015]
  Apbb1ip (54519): amyloid beta A4 precursor protein-binding family B member 1-interacting protein [K17704]
  Pdgfc (54635): platelet-derived growth factor C isoform 1 precursor [K05450]
  Rala (56044): ras-related protein Ral-A [K07834]
  Rapgef4 (56508): rap guanine nucleotide exchange factor 4 isoform 1 [K04351]
  Pard6a (56513): partitioning defective 6 homolog alpha isoform 1 [K06093]
  Fgf21 (56636): fibroblast growth factor 21 precursor [K22429]
  Vav3 (57257): guanine nucleotide exchange factor VAV3 isoform 1 [K05730]
  Pard6b (58220): partitioning defective 6 homolog beta [K06093]
  Ralb (64143): ras-related protein Ral-B [K07835]
  Fgf23 (64654): fibroblast growth factor 23 precursor [K22428]
  Lpar3 (65086): lysophosphatidic acid receptor 3 [K04294]
  Fgf22 (67112): fibroblast growth factor 22 isoform 1 precursor [K04358]
  4930544G11Rik (67653): ras homolog gene family, member A-like [K04513]
  Calml3 (70405): calmodulin-like protein 3 [K02183]
  Tln2 (70549): talin-2 isoform 1 [K06271]
  Pdgfd (71785): platelet-derived growth factor D isoform 1 precursor [K05450]
  Plce1 (74055): 1-phosphatidylinositol 4,5-bisphosphate phosphodiesterase epsilon-1 [K05860; EC 3.1.4.11]
  Sipa1l3 (74206): signal-induced proliferation-associated 1-like protein 3 [K17703]
  Pik3cb (74769): phosphatidylinositol 4,5-bisphosphate 3-kinase catalytic subunit beta isoform [K00922; EC 2.7.1.153]
  Prkd3 (75292): serine/threonine-protein kinase D3 isoform 2 [K06070; EC 2.7.11.13]
  Pfn3 (75477): profilin-3 [K05759]
  Calml4 (75600): calmodulin-like protein 4 isoform a [K02183]
  Rapgef2 (76089): rap guanine nucleotide exchange factor 2 isoform 2 [K08018]
  Lpar4 (78134): lysophosphatidic acid receptor 4 [K04275]
  Skap1 (78473): src kinase-associated phosphoprotein 1 isoform 1 [K17699]
  Krit1 (79264): krev interaction trapped protein 1 isoform 1 [K17705]
  Calm4 (80796): calmodulin-4 [K02183]
  Fgf20 (80857): fibroblast growth factor 20 [K04358]
  Fgf16 (80903): fibroblast growth factor 16 [K04358]
  Pard6g (93737): partitioning defective 6 homolog gamma [K06093]
  Pard3 (93742): partitioning defective 3 homolog isoform 2 [K04237]
  Magi3 (99470): membrane-associated guanylate kinase, WW and PDZ domain-containing protein 3 isoform 2 [K06112]

The pathway described above: Rap1 signaling pathway - Mus musculus (house mouse)
KEGG pathway mmu04015
Class: Environmental Information Processing > Signal transduction

Rap1 is a small GTPase that controls diverse processes, such as cell adhesion, cell-cell junction formation and cell polarity. Like all G proteins, Rap1 cycles between an inactive GDP-bound and an active GTP-bound conformation. A variety of extracellular signals control this cycle through the regulation of several unique guanine nucleotide exchange factors (GEFs) and GTPase activating proteins (GAPs). Rap1 plays a dominant role in the control of cell-cell and cell-matrix interactions by regulating the function of integrins and other adhesion molecules in various cell types. Rap1 also regulates MAP kinase (MAPK) activity in a manner highly dependent on the context of cell types.
